A KEGG organism pathway
Organism: Desertifilum tharense (Prokaryotes > Bacteria > Cyanobacteriota > Desertifilum)
Genes are placed on KEGG's reference pathway by orthology. The organism may not use every step.
Only part of this genome's gene assignments is listed here.

## Reactions
Maltodextrin <=> 1-alpha-D-[(1->4)-alpha-D-Glucosyl](n-1)-alpha-D-glucopyranoside (R01824, EC 5.4.99.15). Catalysed by (1->4)-alpha-D-glucan 1-alpha-D-glucosylmutase: treY (BH720_000975).
Starch => D-Glucose 1-phosphate. Starch + Orthophosphate <=> Amylose + D-Glucose 1-phosphate (R02111, EC 2.4.1.1). Catalysed by 4-alpha-glucanotransferase: malQ (BH720_005755), malQ (BH720_017670).
Maltose => D-Glucose + Amylose. Amylose + n D-Glucose <=> n Maltose (R05196, EC 2.4.1.25). Catalysed by 4-alpha-glucanotransferase: malQ.

This pathway is Starch and sucrose metabolism - Desertifilum tharense.
KEGG pathway dtb00500
Class: Metabolism > Carbohydrate metabolism
